Organism: Escherichia coli O139:H28 str. E24377A. Proteins placed by automatic annotation (unreviewed entries).

Sub-pathway: (S)-dihydroorotate from bicarbonate
Step 1 of 3: carbamoyl-phosphate synthase (glutamine-hydrolyzing) (EC 6.3.5.5); glutaminase (EC 3.5.1.2). Genes: carA (EcE24377A_0033, A7ZHC2)
  hydrogencarbonate + L-glutamine + 2 ATP + H2O = carbamoyl phosphate + L-glutamate + 2 ADP + phosphate + 2 H(+) [RHEA:18633]
  L-glutamine + H2O = L-glutamate + NH4(+) [RHEA:15889]
Step 1 of 3: carbamoyl-phosphate synthase (glutamine-hydrolyzing) (EC 6.3.5.5); carbamoyl-phosphate synthase (ammonia) (EC 6.3.4.16). Genes: carB (EcE24377A_0034, A7ZHC3)
  hydrogencarbonate + L-glutamine + 2 ATP + H2O = carbamoyl phosphate + L-glutamate + 2 ADP + phosphate + 2 H(+) [RHEA:18633]
  hydrogencarbonate + NH4(+) + 2 ATP = carbamoyl phosphate + 2 ADP + phosphate + 2 H(+) [RHEA:18029]

Pathway: UMP biosynthesis via de novo pathway (pyrimidine metabolism) in Escherichia coli O139:H28 str. E24377A.
